A KEGG organism pathway
Organism: Merops nubicus (carmine bee-eater) (Eukaryotes > Animals > Birds > other Telluraves)
Projected from a reference pathway through KEGG orthologs, so not all of it need apply to this organism.

Reactions:
* Riboflavin => FMN. ATP + Riboflavin <=> ADP + FMN (R00549, EC 2.7.1.26). Catalysed by riboflavin kinase: RFK (103779447).
* FMN => Riboflavin. FMN + H2O <=> Riboflavin + Orthophosphate (R00548, EC 3.1.3.2). Catalysed by low molecular weight phosphotyrosine protein phosphatase: ACP1 (103781118); lysosomal acid phosphatase: ACP2 (103773492).
* FAD => FMN. FAD + H2O <=> AMP + FMN (R00160, EC 3.6.1.9). Catalysed by ectonucleotide pyrophosphatase/phosphodiesterase family member 1/3: ENPP3 (103768627), ENPP1 (103770965).

Name of this pathway: Riboflavin metabolism - Merops nubicus (carmine bee-eater)
KEGG pathway mnb00740
Class: Metabolism > Metabolism of cofactors and vitamins
